Pathway: Citrate cycle (TCA cycle) - Shewanella vesiculosa
KEGG pathway svm00020
Organism: Shewanella vesiculosa (Prokaryotes > Bacteria > other Gammaproteobacteria > Shewanella)
Derived from the reference map by orthology, which does not show that the pathway is active here.
Class: Metabolism > Carbohydrate metabolism

The citrate cycle (TCA cycle, Krebs cycle) is an important aerobic pathway for the final steps of the oxidation of carbohydrates and fatty acids. The cycle starts with acetyl-CoA, the activated form of acetate, derived from glycolysis and pyruvate oxidation for carbohydrates and from beta oxidation of fatty acids. The two-carbon acetyl group in acetyl-CoA is transferred to the four-carbon compound of oxaloacetate to form the six-carbon compound of citrate. In a series of reactions two carbons in citrate are oxidized to CO2 and the reaction pathway supplies NADH for use in the oxidative phosphorylation and other metabolic processes. The pathway also supplies important precursor metabolites including 2-oxoglutarate. At the end of the cycle the remaining four-carbon part is transformed back to oxaloacetate. According to the genome sequence data, many organisms seem to lack genes for the full cycle, but contain genes for specific segments.

## Citrate cycle (TCA cycle, Krebs cycle) (module M00009, complete in this genome)
(1) Acetyl-CoA + Oxaloacetate <=> Citrate. Citrate + CoA <=> Acetyl-CoA + H2O + Oxaloacetate (R00351, EC 2.3.3.5). Catalysed by 2-methylcitrate synthase: prpC (KDH10_000825).
(2) Citrate <=> Isocitrate. Citrate <=> cis-Aconitate + H2O (R01325, EC 4.2.1.3). Catalysed by aconitate hydratase: acnA (KDH10_002809); aconitate hydratase 2 / 2-methylisocitrate dehydratase: acnB (KDH10_003385). Then: Isocitrate <=> cis-Aconitate + H2O (R01900, EC 4.2.1.3). Catalysed by aconitate hydratase: acnA; aconitate hydratase 2 / 2-methylisocitrate dehydratase: acnB. Alternatively: Citrate <=> Isocitrate (R01324, EC 4.2.1.3). Catalysed by aconitate hydratase: acnA; aconitate hydratase 2 / 2-methylisocitrate dehydratase: acnB.
(3) Isocitrate => 2-Oxoglutarate. Isocitrate + NADP+ <=> Oxalosuccinate + NADPH + H+ (R01899, EC 1.1.1.42). Catalysed by isocitrate dehydrogenase: KDH10_000681. Then: Oxalosuccinate <=> 2-Oxoglutarate + CO2 (R00268, EC 1.1.1.42). Catalysed by isocitrate dehydrogenase: KDH10_000681. Alternatively: Isocitrate + NADP+ <=> 2-Oxoglutarate + CO2 + NADPH + H+ (R00267, EC 1.1.1.42). Catalysed by isocitrate dehydrogenase: KDH10_000681. Alternatively: Isocitrate + NAD+ <=> 2-Oxoglutarate + CO2 + NADH + H+ (R00709, EC 1.1.1.41). Catalysed by isocitrate dehydrogenase (NAD+): KDH10_000150.
(4) 2-Oxoglutarate + Enzyme N6-(lipoyl)lysine => [Dihydrolipoyllysine-residue succinyltransferase] S-succinyldihydrolipoyllysine. 2-Oxoglutarate + Thiamin diphosphate <=> 3-Carboxy-1-hydroxypropyl-ThPP + CO2 (R00621, EC 1.2.4.2). Catalysed by 2-oxoglutarate dehydrogenase E1 component: sucA (KDH10_000613). Then: 3-Carboxy-1-hydroxypropyl-ThPP + Enzyme N6-(lipoyl)lysine <=> [Dihydrolipoyllysine-residue succinyltransferase] S-succinyldihydrolipoyllysine + Thiamin diphosphate (R03316, EC 1.2.4.2). Catalysed by 2-oxoglutarate dehydrogenase E1 component: sucA. Alternatively: 2-Oxoglutarate + Enzyme N6-(lipoyl)lysine <=> [Dihydrolipoyllysine-residue succinyltransferase] S-succinyldihydrolipoyllysine + CO2 (R01700, EC 1.2.4.2). Catalysed by 2-oxoglutarate dehydrogenase E1 component: sucA.
(5) [Dihydrolipoyllysine-residue succinyltransferase] S-succinyldihydrolipoyllysine <=> Succinyl-CoA + Enzyme N6-(dihydrolipoyl)lysine. Succinyl-CoA + Enzyme N6-(dihydrolipoyl)lysine <=> CoA + [Dihydrolipoyllysine-residue succinyltransferase] S-succinyldihydrolipoyllysine (R02570, EC 2.3.1.61). Catalysed by 2-oxoglutarate dehydrogenase E2 component (dihydrolipoamide succinyltransferase): odhB (KDH10_000614).
(6) Enzyme N6-(dihydrolipoyl)lysine <=> Enzyme N6-(lipoyl)lysine. Enzyme N6-(dihydrolipoyl)lysine + NAD+ <=> Enzyme N6-(lipoyl)lysine + NADH + H+ (R07618, EC 1.8.1.4). Catalysed by dihydrolipoyl dehydrogenase: lpdA (KDH10_003381).
(7) Succinyl-CoA <=> Succinate. ATP + Succinate + CoA <=> ADP + Orthophosphate + Succinyl-CoA (R00405, EC 6.2.1.5). Catalysed by succinyl-CoA synthetase alpha subunit: sucD (KDH10_000616); succinyl-CoA synthetase beta subunit: sucC (KDH10_000615).
(8) Succinate <=> Fumarate. Quinone + Succinate <=> Hydroquinone + Fumarate (R02164, EC 1.3.5.1). Catalysed by succinate dehydrogenase flavoprotein subunit: KDH10_002559; succinate dehydrogenase flavoprotein subunit: sdhA (KDH10_000611); succinate dehydrogenase iron-sulfur subunit: KDH10_000612; succinate dehydrogenase cytochrome b subunit: sdhC (KDH10_000609); succinate dehydrogenase membrane anchor subunit: sdhD (KDH10_000610); succinate dehydrogenase iron-sulfur subunit: KDH10_002558; succinate dehydrogenase subunit C: KDH10_002560.
(9) Fumarate <=> (S)-Malate. (S)-Malate <=> Fumarate + H2O (R01082, EC 4.2.1.2). Catalysed by fumarate hydratase, class I: KDH10_001124; fumarate hydratase, class II: aspA (KDH10_002810).
(10) (S)-Malate <=> Oxaloacetate. (S)-Malate + NAD+ <=> Oxaloacetate + NADH + H+ (R00342, EC 1.1.1.37). Catalysed by malate dehydrogenase: mdh (KDH10_002320).

## Pyruvate oxidation, pyruvate => acetyl-CoA (module M00307, complete in this genome)
(1) Pyruvate + Thiamin diphosphate => 2-(alpha-Hydroxyethyl)thiamine diphosphate. Pyruvate + Thiamin diphosphate <=> 2-(alpha-Hydroxyethyl)thiamine diphosphate + CO2 (R00014, EC 1.2.4.1). Catalysed by pyruvate dehydrogenase E1 component: aceE (KDH10_003379).
(2) 2-(alpha-Hydroxyethyl)thiamine diphosphate + Enzyme N6-(lipoyl)lysine <=> [Dihydrolipoyllysine-residue acetyltransferase] S-acetyldihydrolipoyllysine + Thiamin diphosphate (R03270, EC 1.2.4.1). Catalysed by pyruvate dehydrogenase E1 component: aceE.
(3) [Dihydrolipoyllysine-residue acetyltransferase] S-acetyldihydrolipoyllysine <=> Acetyl-CoA + Enzyme N6-(dihydrolipoyl)lysine. Acetyl-CoA + Enzyme N6-(dihydrolipoyl)lysine <=> CoA + [Dihydrolipoyllysine-residue acetyltransferase] S-acetyldihydrolipoyllysine (R02569, EC 2.3.1.12). Catalysed by pyruvate dehydrogenase E2 component (dihydrolipoyllysine-residue acetyltransferase): aceF (KDH10_003380).
* Alternative to steps 1-3: Pyruvate => Acetyl-CoA. Pyruvate + CoA + NAD+ <=> Acetyl-CoA + CO2 + NADH + H+ (R00209, EC 1.2.1.104). Catalysed by pyruvate dehydrogenase E1 component: aceE; dihydrolipoyl dehydrogenase: lpdA; pyruvate dehydrogenase E2 component (dihydrolipoyllysine-residue acetyltransferase): aceF.
(4) Enzyme N6-(dihydrolipoyl)lysine <=> Enzyme N6-(lipoyl)lysine. Reaction R07618 (lpdA), as in step 6 of module M00009.

## Further reactions
* Oxaloacetate => Phosphoenolpyruvate. ATP + Oxaloacetate <=> ADP + Phosphoenolpyruvate + CO2 (R00341, EC 4.1.1.49). Catalysed by phosphoenolpyruvate carboxykinase (ATP): KDH10_002950.
* Fumarate <=> Succinate. Succinate + 2 Ferricytochrome c <=> Fumarate + 2 Ferrocytochrome c (R13137, EC 1.3.2.4). Catalysed by fumarate reductase (cytochrome): KDH10_003463.

## Compounds on the reference map, across all species
Pyruvate; Acetyl-CoA; 2-Oxoglutarate; Oxaloacetate; Succinate; Thiamin diphosphate; Phosphoenolpyruvate; Succinyl-CoA; Fumarate; (S)-Malate; Citrate; Isocitrate; cis-Aconitate; 2-(alpha-Hydroxyethyl)thiamine diphosphate; Oxalosuccinate; 3-Carboxy-1-hydroxypropyl-ThPP; Enzyme N6-(lipoyl)lysine; Enzyme N6-(dihydrolipoyl)lysine; [Dihydrolipoyllysine-residue succinyltransferase] S-succinyldihydrolipoyllysine; [Dihydrolipoyllysine-residue acetyltransferase] S-acetyldihydrolipoyllysine

## Modules complete in this genome
* Citrate cycle, first carbon oxidation, oxaloacetate => 2-oxoglutarate (M00010)
* Citrate cycle, second carbon oxidation, 2-oxoglutarate => oxaloacetate (M00011)
* Gluconeogenesis, oxaloacetate => fructose-6P (M00003)
* Citrate cycle (TCA cycle, Krebs cycle) (M00009)
* Pyruvate oxidation, pyruvate => acetyl-CoA (M00307)

## Related pathways
* Glycolysis / Gluconeogenesis; Fatty acid biosynthesis; Fatty acid degradation; Oxidative phosphorylation; Arginine biosynthesis; Alanine, aspartate and glutamate metabolism; Valine, leucine and isoleucine degradation; Tyrosine metabolism; D-Amino acid metabolism; Glyoxylate and dicarboxylate metabolism
